Pathway: Fatty acid biosynthesis - Corynebacterium freiburgense
KEGG pathway cfg00061
Organism: Corynebacterium freiburgense (Prokaryotes > Bacteria > Actinomycetota > Corynebacterium)
The steps and any description are KEGG's general ones. This genome's genes are matched to them by orthology.
Class: Metabolism > Lipid metabolism

Fatty acid biosynthesis, elongation (module M00083, complete in this genome):
1) Acetyl-[acyl-carrier protein] + Malonyl-[acyl-carrier protein] => Acetoacetyl-[acp]. Acetyl-[acyl-carrier protein] + Malonyl-[acyl-carrier protein] <=> Acetoacetyl-[acp] + CO2 + Acyl-carrier protein (R04355, EC 2.3.1.-). Catalysed by fatty acid synthase, bacteria type: fabF1 (CFREI_01060), fabF2 (CFREI_11110).
2) Acetoacetyl-[acp] <=> (3R)-3-Hydroxybutanoyl-[acyl-carrier protein]. (3R)-3-Hydroxybutanoyl-[acyl-carrier protein] + NADP+ <=> Acetoacetyl-[acp] + NADPH + H+ (R04533, EC 1.1.1.100, 2.3.1.-). Catalysed by 3-oxoacyl-[acyl-carrier protein] reductase: ycdF (CFREI_01775), fabG1 (CFREI_06910), fabG3 (CFREI_09240); fatty acid synthase, bacteria type: fabF1, fabF2.
3) (3R)-3-Hydroxybutanoyl-[acyl-carrier protein] <=> But-2-enoyl-[acyl-carrier protein]. (3R)-3-Hydroxybutanoyl-[acyl-carrier protein] <=> But-2-enoyl-[acyl-carrier protein] + H2O (R04428, EC 2.3.1.-). Catalysed by fatty acid synthase, bacteria type: fabF1, fabF2.
4) But-2-enoyl-[acyl-carrier protein] <=> Butyryl-[acp]. Butyryl-[acp] + NAD+ <=> But-2-enoyl-[acyl-carrier protein] + NADH + H+ (R04429, EC 2.3.1.-). Catalysed by fatty acid synthase, bacteria type: fabF1, fabF2.
5) Butyryl-[acp] + Malonyl-[acyl-carrier protein] => 3-Oxohexanoyl-[acp]. Butyryl-[acp] + Malonyl-[acyl-carrier protein] <=> 3-Oxohexanoyl-[acp] + CO2 + Acyl-carrier protein (R04952, EC 2.3.1.-). Catalysed by fatty acid synthase, bacteria type: fabF1, fabF2.
6) 3-Oxohexanoyl-[acp] <=> (3R)-3-Hydroxyhexanoyl-[acyl-carrier protein]. (3R)-3-Hydroxyhexanoyl-[acyl-carrier protein] + NADP+ <=> 3-Oxohexanoyl-[acp] + NADPH + H+ (R04953, EC 1.1.1.100, 2.3.1.-). Catalysed by 3-oxoacyl-[acyl-carrier protein] reductase: ycdF, fabG1, fabG3; fatty acid synthase, bacteria type: fabF1, fabF2.
7) (3R)-3-Hydroxyhexanoyl-[acyl-carrier protein] <=> trans-Hex-2-enoyl-[acp]. (3R)-3-Hydroxyhexanoyl-[acyl-carrier protein] <=> trans-Hex-2-enoyl-[acp] + H2O (R04954, EC 2.3.1.-). Catalysed by fatty acid synthase, bacteria type: fabF1, fabF2.
8) trans-Hex-2-enoyl-[acp] <=> Hexanoyl-[acp]. Hexanoyl-[acp] + NAD+ <=> trans-Hex-2-enoyl-[acp] + NADH + H+ (R04955, EC 2.3.1.-). Catalysed by fatty acid synthase, bacteria type: fabF1, fabF2.
9) Hexanoyl-[acp] + Malonyl-[acyl-carrier protein] => 3-Oxooctanoyl-[acp]. Hexanoyl-[acp] + Malonyl-[acyl-carrier protein] <=> 3-Oxooctanoyl-[acp] + CO2 + Acyl-carrier protein (R04957, EC 2.3.1.-). Catalysed by fatty acid synthase, bacteria type: fabF1, fabF2.
10) 3-Oxooctanoyl-[acp] <=> (3R)-3-Hydroxyoctanoyl-[acyl-carrier protein]. (3R)-3-Hydroxyoctanoyl-[acyl-carrier protein] + NADP+ <=> 3-Oxooctanoyl-[acp] + NADPH + H+ (R04536, EC 1.1.1.100, 2.3.1.-). Catalysed by 3-oxoacyl-[acyl-carrier protein] reductase: ycdF, fabG1, fabG3; fatty acid synthase, bacteria type: fabF1, fabF2.
11) (3R)-3-Hydroxyoctanoyl-[acyl-carrier protein] <=> trans-Oct-2-enoyl-[acp]. (3R)-3-Hydroxyoctanoyl-[acyl-carrier protein] <=> trans-Oct-2-enoyl-[acp] + H2O (R04537, EC 2.3.1.-). Catalysed by fatty acid synthase, bacteria type: fabF1, fabF2.
12) trans-Oct-2-enoyl-[acp] <=> Octanoyl-[acp]. Octanoyl-[acp] + NAD+ <=> trans-Oct-2-enoyl-[acp] + NADH + H+ (R04958, EC 2.3.1.-). Catalysed by fatty acid synthase, bacteria type: fabF1, fabF2.
13) Octanoyl-[acp] + Malonyl-[acyl-carrier protein] => 3-Oxodecanoyl-[acp]. Octanoyl-[acp] + Malonyl-[acyl-carrier protein] <=> 3-Oxodecanoyl-[acp] + CO2 + Acyl-carrier protein (R04960, EC 2.3.1.-). Catalysed by fatty acid synthase, bacteria type: fabF1, fabF2.
14) 3-Oxodecanoyl-[acp] <=> (3R)-3-Hydroxydecanoyl-[acyl-carrier protein]. (3R)-3-Hydroxydecanoyl-[acyl-carrier protein] + NADP+ <=> 3-Oxodecanoyl-[acp] + NADPH (R04534, EC 1.1.1.100, 2.3.1.-). Catalysed by 3-oxoacyl-[acyl-carrier protein] reductase: ycdF, fabG1, fabG3; fatty acid synthase, bacteria type: fabF1, fabF2.
15) (3R)-3-Hydroxydecanoyl-[acyl-carrier protein] <=> trans-Dec-2-enoyl-[acp]. (3R)-3-Hydroxydecanoyl-[acyl-carrier protein] <=> trans-Dec-2-enoyl-[acp] + H2O (R04535, EC 2.3.1.-). Catalysed by fatty acid synthase, bacteria type: fabF1, fabF2.
16) trans-Dec-2-enoyl-[acp] <=> Decanoyl-[acp]. Decanoyl-[acp] + NAD+ <=> trans-Dec-2-enoyl-[acp] + NADH + H+ (R04961, EC 2.3.1.-). Catalysed by fatty acid synthase, bacteria type: fabF1, fabF2.
17) Decanoyl-[acp] + Malonyl-[acyl-carrier protein] => 3-Oxododecanoyl-[acp]. Decanoyl-[acp] + Malonyl-[acyl-carrier protein] <=> 3-Oxododecanoyl-[acp] + CO2 + Acyl-carrier protein (R04963, EC 2.3.1.-). Catalysed by fatty acid synthase, bacteria type: fabF1, fabF2.
18) 3-Oxododecanoyl-[acp] <=> (3R)-3-Hydroxydodecanoyl-[acyl-carrier protein]. (3R)-3-Hydroxydodecanoyl-[acyl-carrier protein] + NADP+ <=> 3-Oxododecanoyl-[acp] + NADPH + H+ (R04964, EC 1.1.1.100, 2.3.1.-). Catalysed by 3-oxoacyl-[acyl-carrier protein] reductase: ycdF, fabG1, fabG3; fatty acid synthase, bacteria type: fabF1, fabF2.
19) (3R)-3-Hydroxydodecanoyl-[acyl-carrier protein] <=> trans-Dodec-2-enoyl-[acp]. (3R)-3-Hydroxydodecanoyl-[acyl-carrier protein] <=> trans-Dodec-2-enoyl-[acp] + H2O (R04965, EC 2.3.1.-). Catalysed by fatty acid synthase, bacteria type: fabF1, fabF2.
20) trans-Dodec-2-enoyl-[acp] <=> Dodecanoyl-[acyl-carrier protein]. Dodecanoyl-[acyl-carrier protein] + NAD+ <=> trans-Dodec-2-enoyl-[acp] + NADH + H+ (R04724, EC 2.3.1.-). Catalysed by fatty acid synthase, bacteria type: fabF1, fabF2.
21) Dodecanoyl-[acyl-carrier protein] + Malonyl-[acyl-carrier protein] => 3-Oxotetradecanoyl-[acp]. Dodecanoyl-[acyl-carrier protein] + Malonyl-[acyl-carrier protein] <=> 3-Oxotetradecanoyl-[acp] + CO2 + Acyl-carrier protein (R04726, EC 2.3.1.-). Catalysed by fatty acid synthase, bacteria type: fabF1, fabF2.
22) 3-Oxotetradecanoyl-[acp] <=> (3R)-3-Hydroxytetradecanoyl-[acyl-carrier protein]. (3R)-3-Hydroxytetradecanoyl-[acyl-carrier protein] + NADP+ <=> 3-Oxotetradecanoyl-[acp] + NADPH + H+ (R04566, EC 1.1.1.100, 2.3.1.-). Catalysed by 3-oxoacyl-[acyl-carrier protein] reductase: ycdF, fabG1, fabG3; fatty acid synthase, bacteria type: fabF1, fabF2.
23) (3R)-3-Hydroxytetradecanoyl-[acyl-carrier protein] <=> trans-Tetradec-2-enoyl-[acp]. (3R)-3-Hydroxytetradecanoyl-[acyl-carrier protein] <=> trans-Tetradec-2-enoyl-[acp] + H2O (R04568, EC 2.3.1.-). Catalysed by fatty acid synthase, bacteria type: fabF1, fabF2.
24) trans-Tetradec-2-enoyl-[acp] <=> Tetradecanoyl-[acp]. Tetradecanoyl-[acp] + NAD+ <=> trans-Tetradec-2-enoyl-[acp] + NADH + H+ (R04966, EC 2.3.1.-). Catalysed by fatty acid synthase, bacteria type: fabF1, fabF2.
25) Tetradecanoyl-[acp] + Malonyl-[acyl-carrier protein] => 3-Oxohexadecanoyl-[acp]. Tetradecanoyl-[acp] + Malonyl-[acyl-carrier protein] <=> 3-Oxohexadecanoyl-[acp] + CO2 + Acyl-carrier protein (R04968, EC 2.3.1.-). Catalysed by fatty acid synthase, bacteria type: fabF1, fabF2.
26) 3-Oxohexadecanoyl-[acp] <=> (3R)-3-Hydroxypalmitoyl-[acyl-carrier protein]. (3R)-3-Hydroxypalmitoyl-[acyl-carrier protein] + NADP+ <=> 3-Oxohexadecanoyl-[acp] + NADPH + H+ (R04543, EC 1.1.1.100, 2.3.1.-). Catalysed by 3-oxoacyl-[acyl-carrier protein] reductase: ycdF, fabG1, fabG3; fatty acid synthase, bacteria type: fabF1, fabF2.
27) (3R)-3-Hydroxypalmitoyl-[acyl-carrier protein] <=> trans-Hexadec-2-enoyl-[acp]. (3R)-3-Hydroxypalmitoyl-[acyl-carrier protein] <=> trans-Hexadec-2-enoyl-[acp] + H2O (R04544, EC 2.3.1.-). Catalysed by fatty acid synthase, bacteria type: fabF1, fabF2.
28) trans-Hexadec-2-enoyl-[acp] <=> Hexadecanoyl-[acp]. Hexadecanoyl-[acp] + NAD+ <=> trans-Hexadec-2-enoyl-[acp] + NADH + H+ (R04969, EC 2.3.1.-). Catalysed by fatty acid synthase, bacteria type: fabF1, fabF2.

Fatty acid biosynthesis, initiation (module M00082, partly present):
1) Acetyl-CoA <=> Malonyl-CoA. ATP + Acetyl-CoA + HCO3- <=> ADP + Orthophosphate + Malonyl-CoA (R00742, EC 6.4.1.2). Catalysed by acetyl-CoA/propionyl-CoA/long-chain acyl-CoA carboxylase, biotin carboxylase, biotin carboxyl carrier protein: accC (CFREI_02625).
2) Malonyl-CoA => Malonyl-[acyl-carrier protein]. Malonyl-CoA + Acyl-carrier protein <=> CoA + Malonyl-[acyl-carrier protein] (R01626, EC 2.3.1.-). Catalysed by fatty acid synthase, bacteria type: fabF1, fabF2.
3) From the substrate of step 1: Acetyl-CoA => Acetyl-[acyl-carrier protein]. Acetyl-CoA + Acyl-carrier protein <=> CoA + Acetyl-[acyl-carrier protein] (R01624, EC 2.3.1.-). Catalysed by fatty acid synthase, bacteria type: fabF1, fabF2.
4) Acetyl-[acyl-carrier protein] + Malonyl-[acyl-carrier protein] => Acetoacetyl-[acp]. Reaction R04355 (fabF1, fabF2), as in step 1 of module M00083.

Further reactions:
  Hexadecanoic acid => Palmitoyl-CoA. ATP + Hexadecanoic acid + CoA <=> AMP + Palmitoyl-CoA + Diphosphate (R01280, EC 6.2.1.3). Catalysed by long-chain-fatty-acid---CoA ligase: fadD (CFREI_01195), CFREI_10200.
  3-Oxoacyl-[acyl-carrier protein] <=> (3R)-3-Hydroxyacyl-[acyl-carrier protein]. (3R)-3-Hydroxyacyl-[acyl-carrier protein] + NADP+ <=> 3-Oxoacyl-[acyl-carrier protein] + NADPH + H+ (R02767, EC 1.1.1.100). Catalysed by 3-oxoacyl-[acyl-carrier protein] reductase: ycdF, fabG1, fabG3.
  Hexadecanoyl-[acp] + Malonyl-[acyl-carrier protein] => 3-Oxostearoyl-[acp]. Hexadecanoyl-[acp] + Malonyl-[acyl-carrier protein] <=> 3-Oxostearoyl-[acp] + Acyl-carrier protein + CO2 (R07762, EC 2.3.1.-). Catalysed by fatty acid synthase, bacteria type: fabF1, fabF2.
  3-Oxostearoyl-[acp] <=> (3R)-3-Hydroxyoctadecanoyl-[acyl-carrier protein]. 3-Oxostearoyl-[acp] + NADPH + H+ <=> (3R)-3-Hydroxyoctadecanoyl-[acyl-carrier protein] + NADP+ (R07763, EC 1.1.1.100, 2.3.1.-). Catalysed by 3-oxoacyl-[acyl-carrier protein] reductase: ycdF, fabG1, fabG3; fatty acid synthase, bacteria type: fabF1, fabF2.
  (3R)-3-Hydroxyoctadecanoyl-[acyl-carrier protein] <=> (2E)-Octadecenoyl-[acp]. (3R)-3-Hydroxyoctadecanoyl-[acyl-carrier protein] <=> (2E)-Octadecenoyl-[acp] + H2O (R07764, EC 2.3.1.-). Catalysed by fatty acid synthase, bacteria type: fabF1, fabF2.
  (2E)-Octadecenoyl-[acp] <=> Octadecanoyl-[acyl-carrier protein]. (2E)-Octadecenoyl-[acp] + NADH + H+ <=> Octadecanoyl-[acyl-carrier protein] + NAD+ (R07765, EC 2.3.1.-). Catalysed by fatty acid synthase, bacteria type: fabF1, fabF2.
  Hexadecanoyl-[acp] => Palmitoyl-CoA. Hexadecanoyl-[acp] + CoA <=> Palmitoyl-CoA + Acyl-carrier protein (R10700, EC 2.3.1.-). Catalysed by fatty acid synthase, bacteria type: fabF1, fabF2.
  Long-chain fatty acid => Long-chain acyl-CoA. ATP + Long-chain fatty acid + CoA <=> AMP + Diphosphate + Long-chain acyl-CoA (R00390, EC 6.2.1.3). Catalysed by long-chain-fatty-acid---CoA ligase: fadD, CFREI_10200.
  Malonyl-CoA + Acetyl-CoA => Long-chain acyl-CoA. Acetyl-CoA + n Malonyl-CoA + n NADPH + n NADH + 2n H+ <=> Long-chain acyl-CoA + n CoA + n CO2 + n NADP+ + n NAD+ + n H2O (R12328, EC 2.3.1.-). Catalysed by fatty acid synthase, bacteria type: fabF1, fabF2.

Other genes on the map:
  CFREI_10010: acyl carrier protein [K02078]

Modules complete in this genome:
  beta-Oxidation, acyl-CoA synthesis (M00086)
  Fatty acid biosynthesis, elongation (M00083)
